Beta-ketoadipate pathway in Xanthobacter versatilis

Class: Aromatic compound metabolism. Proteins placed by automatic annotation (unreviewed entries).

Sub-pathway: 5-oxo-4,5-dihydro-2-furylacetate from catechol
Step 1 of 3: catechol 1,2-dioxygenase (EC 1.13.11.1). Genes: Xaut_1133 (A7IED9), Xaut_4357 (A7INI4)
  catechol + O2 = cis,cis-muconate + 2 H(+) [RHEA:23852]
Step 3 of 3: muconolactone Delta-isomerase (EC 5.3.3.4). Genes: Xaut_1121 (A7IEC7)
  (S)-muconolactone = (4,5-dihydro-5-oxofuran-2-yl)-acetate [RHEA:12348]
